Exopolysaccharide biosynthesis - Nitrosospira multiformis
KEGG pathway nmu00543
Organism: Nitrosospira multiformis (Prokaryotes > Bacteria > Betaproteobacteria > Nitrosospira)
Genes are placed on KEGG's reference pathway by orthology. The organism may not use every step.
Class: Metabolism > Glycan biosynthesis and metabolism

## Genes
Nmul_A2073: serine O-acetyltransferase [K00640; EC 2.3.1.30]
